Organism: Marchantia polymorpha
Source: MapMan bin assignment (MapMan store resource 538)

Genes assigned to this bin (1):
- mapoly0251s0001

MapMan bin: Protein modification > phosphorylation > CMGC protein kinase superfamily > CDK protein kinase families > protein kinase (CDKG)
Identifier: 18.4.3.1.7
Parent bin: Protein modification > phosphorylation > CMGC protein kinase superfamily > CDK protein kinase families
